TRNA-queuosine biosynthesis in Pseudodesulfovibrio piezophilus C1TLV30

Class: tRNA modification. Proteins placed by automatic annotation (unreviewed entries).

Member: tRNA-guanosine(34) preQ1 transglycosylase (EC 2.4.2.29). Genes: tgt (BN4_10209, M1WNA7)
  7-aminomethyl-7-carbaguanine + guanosine(34) in tRNA = 7-aminomethyl-7-carbaguanosine(34) in tRNA + guanine [RHEA:24104]
Member: S-adenosylmethionine:tRNA ribosyltransferase-isomerase (EC 2.4.99.17). Genes: queA (BN4_12206, M1WKE1)
  7-aminomethyl-7-carbaguanosine(34) in tRNA + S-adenosyl-L-methionine = epoxyqueuosine(34) in tRNA + adenine + L-methionine + 2 H(+) [RHEA:32155]
Member: epoxyqueuosine reductase (EC 1.17.99.6). Genes: queH (BN4_12466, M1WKJ3)
  epoxyqueuosine(34) in tRNA + AH2 = queuosine(34) in tRNA + A + H2O [RHEA:32159]
